# Cell cycle organisation > DNA replication > elongation > single-stranded-DNA binding RPA complex

Organism: Triticum turgidum
Source: MapMan bin assignment (PLAZA 5.0)

Cell cycle organisation > DNA replication > elongation > single-stranded-DNA binding RPA complex > component RPA1 (10):
TRITD1Av1G006420 TRITD1Av1G031620 TRITD1Av1G042780 TRITD1Bv1G007700 TRITD1Bv1G040390 TRITD1Bv1G046960 TRITD4Av1G021300 TRITD4Bv1G148680 TRITD6Av1G201000 TRITD6Bv1G196160

Cell cycle organisation > DNA replication > elongation > single-stranded-DNA binding RPA complex > component RPA2 (9):
TRITD4Av1G173070, TRITD6Av1G140050, TRITD6Av1G224960, TRITD6Bv1G137010, TRITD6Bv1G225080, TRITD7Av1G232930, TRITD7Av1G251700, TRITD7Av1G251800, TRITD7Bv1G182330

Cell cycle organisation > DNA replication > elongation > single-stranded-DNA binding RPA complex > component RPA3 (4):
TRITD3Av1G079690, TRITD3Bv1G089260, TRITD3Bv1G085760, TRITD3Av1G086400

Identifier: 13.2.3.5
Parent bin: Cell cycle organisation > DNA replication > elongation
Child terms with annotated genes: Cell cycle organisation > DNA replication > elongation > single-stranded-DNA binding RPA complex > component RPA1 (10); Cell cycle organisation > DNA replication > elongation > single-stranded-DNA binding RPA complex > component RPA2 (9); Cell cycle organisation > DNA replication > elongation > single-stranded-DNA binding RPA complex > component RPA3 (4)
